# Inositol phosphate metabolism - Butyrivibrio fibrisolvens
KEGG pathway bfi00562
Organism: Butyrivibrio fibrisolvens (Prokaryotes > Bacteria > Clostridia > Butyrivibrio)
Projected from a reference pathway through KEGG orthologs, so not all of it need apply to this organism.
Class: Metabolism > Carbohydrate metabolism

Reactions
  1-Phosphatidyl-D-myo-inositol => Inositol 1-phosphate. 1-Phosphatidyl-D-myo-inositol + H2O <=> Inositol 1-phosphate + 1,2-Diacyl-sn-glycerol (R03332, EC 4.6.1.13). Catalysed by 1-phosphatidylinositol phosphodiesterase: CIY_07500.
  Glycerone phosphate => D-Glyceraldehyde 3-phosphate. D-Glyceraldehyde 3-phosphate <=> Glycerone phosphate (R01015, EC 5.3.1.1). Catalysed by triosephosphate isomerase (TIM): CIY_14550.
  scyllo-Inositol <=> 2,4,6/3,5-Pentahydroxycyclohexanone. scyllo-Inositol + NADP+ <=> 2,4,6/3,5-Pentahydroxycyclohexanone + NADPH + H+ (R09954, EC 1.1.1.-). Catalysed by scyllo-inositol 2-dehydrogenase (NADP+): CIY_15620.
